Pathway: Focal adhesion - Malurus melanocephalus (red-backed fairy wren)
KEGG pathway mmea04510
Organism: Malurus melanocephalus (red-backed fairy wren) (Eukaryotes > Animals > Birds > Passeriformes)
The steps and any description are KEGG's general ones. This genome's genes are matched to them by orthology.
Class: Cellular Processes > Cellular community - eukaryotes

Interactions and regulation (reference wiring, genes placed by orthology):
- Key: -> activation, -| inhibition, => induced expression, =| repressed expression, --- binding, -+- dissociation, ..> indirect effect, -/- lost interaction, ... state change.
- VWF group (VWF, THBS1, COMP, THBS4, THBS2, THBS3, LAMC1, LAMB1, LAMA2, LAMA1, FN1, COL1A2, COL4A2, COL4A1, COL4A6, COL4A5, COL4A3, COL4A4, COL6A2, COL6A1, COL6A3, COL6A6, COL9A1, COL9A3, LAMA5, LAMA3, LAMA4, LAMB3, LAMB4, LAMC2, LAMC3, CHAD, RELN, VTN, TNR, IBSP, 130587939 [THBS2S], 130587442 [COL1A], 130586590 [COL2A], 130589147 [LAMB2], 130589148 [LAMB2], 130586801 [TN]) -> the complex of ITGB1 group (ITGB1, ITGB3, ITGB4, ITGB5, ITGB6, ITGB8) + ITGA2B group (ITGA2B, ITGA1, ITGA2, ITGA4, ITGA6, ITGAV, ITGA8, ITGA9, ITGA10, ITGA11)
- FLNB --- the complex of ITGB1 group + ITGA2B group
- ZYX --- ACTN1; ACTB/ACTG1/130575083 [ACTB_G1]
- ACTN1 --- the complex of ITGB1 group + ITGA2B group
- EMP2 --- ITGB1 group
- ITGB1 group --- CAV1/CAV2/CAV3; PRKCA/PRKCB
- ITGB1 group -> SRC; PTK2
- CAV1/CAV2/CAV3 -> FYN
- FYN -> SHC1 group (SHC1, SHC2, SHC3, SHC4) (phosphorylation)
- SHC1 group -> GRB2
- GRB2 -> SOS2/SOS1
- SOS2/SOS1 -> HRAS
- HRAS -> PIK3CA group (PIK3CA, PIK3CD, PIK3CB, PIK3R2, PIK3R3, 130572286 [PIK3R1_2_3], 130582513 [PIK3R1_2_3]); RAF1
- PIK3CA group is linked to ILK, PDPK1, AKT3/AKT1/130587587 [AKT] and VAV2/VAV3 via Phosphatidylinositol-3,4,5-trisphosphate
- PDPK1 phosphorylates AKT3/AKT1/130587587 [AKT]
- AKT3/AKT1/130587587 [AKT] -| GSK3B (phosphorylation)
- GSK3B -| CTNNB1 (phosphorylation)
- CTNNB1 => CCND1/CCND2/CCND3
- ILK --- PXN
- ILK phosphorylates AKT3/AKT1/130587587 [AKT]
- PXN --- the complex of ITGB1 group + ITGA2B group; VCL; PARVA/PARVB/PARVG
- PXN ..> ACTB/ACTG1/130575083 [ACTB_G1]
- PARVA/PARVB/PARVG --- the complex of ITGB1 group + ITGA2B group; ILK; ACTB/ACTG1/130575083 [ACTB_G1]
- VCL --- ACTN1; TLN2/TLN1; ACTB/ACTG1/130575083 [ACTB_G1]
- TLN2/TLN1 --- the complex of ITGB1 group + ITGA2B group
- VAV2/VAV3 -> RAC1/RAC2/RAC3
- RAC1/RAC2/RAC3 -> PAK1 group (PAK1, PAK2, PAK3, PAK4, PAK5, 130575925 [PAK1], 130587340 [PAK3], 130579918 [PAK3], 130586549 [PAK6], 130583337 [PAK6])
- RAC1/RAC2/RAC3 ..> MAPK8/MAPK10/MAPK9 (phosphorylation)
- RAC1/RAC2/RAC3 -> ACTB/ACTG1/130575083 [ACTB_G1] (indirect effect)
- PAK1 group phosphorylates RAF1 and MAP2K1
- PAK1 group -| MYLK2/MYLK3/MYLK (phosphorylation)
- MYLK2/MYLK3/MYLK -> MYL2 group (MYL2, MYL9, MYL10, 130572886 [MYL12], 130572888 [MYL12], 130588181 [MYLPF]) (phosphorylation)
- MYL2 group -> ACTB/ACTG1/130575083 [ACTB_G1]
- RAF1 phosphorylates MAP2K1
- MAP2K1 phosphorylates MAPK1
- MAPK1 phosphorylates BCL2
- MAPK8/MAPK10/MAPK9 phosphorylates JUN
- JUN => CCND1/CCND2/CCND3
- PRKCA/PRKCB -> PTK2 (phosphorylation)
- PTK2 -> PIK3CA group; GRB2
- PTK2 phosphorylates SRC, RASGRF1 and BCAR1
- PTK2 -> SHC1 group; PXN (phosphorylation)
- PTK2 ..> CAPN2
- RASGRF1 -> RHOA
- RHOA -> ROCK1/ROCK2; PIP5K1B/PIP5K1C
- ROCK1/ROCK2 phosphorylates MYL2 group
- ROCK1/ROCK2 -| PPP1CC group (PPP1CC, PPP1CB, PPP1CA, PPP1R12A, 130578357 [PPP1R12B]) (phosphorylation)
- PPP1CC group -| MYL2 group (dephosphorylation)
- PIP5K1B/PIP5K1C is linked to VCL and ACTB/ACTG1/130575083 [ACTB_G1] via 1-Phosphatidyl-D-myo-inositol 4,5-bisphosphate
- SRC phosphorylates ARHGAP35/ARHGAP5
- ARHGAP35/ARHGAP5 -| RHOA
- CAPN2 -| TLN2/TLN1
- BCAR1 -> CRK/CRKL
- CRK/CRKL -> 130580732 [DOCK1]; RAPGEF1; PXN
- RAPGEF1 -> RAP1A/RAP1B
- RAP1A/RAP1B -> MAPK8/MAPK10/MAPK9; BRAF
- BRAF phosphorylates MAP2K1
- 130580732 [DOCK1] -> RAC1/RAC2/RAC3
- PTEN -| PTK2 (dephosphorylation)
- PTEN -| Phosphatidylinositol-3,4,5-trisphosphate (dephosphorylation)
- Phosphatidylinositol-3,4,5-trisphosphate -> ILK; PDPK1; AKT3/AKT1/130587587 [AKT]
- CDC42 -> PAK1 group
- CDC42 -> ACTB/ACTG1/130575083 [ACTB_G1]; RAC1/RAC2/RAC3 (indirect effect)
- EGF group (EGF, PDGFA, PDGFB, VEGFA, PGF, VEGFD, VEGFC, PDGFD, PDGFC, HGF, 130585967 [IGF1]) -> EGFR group (EGFR, PDGFRA, ERBB2, IGF1R, PDGFRB, FLT1, FLT4, KDR, MET, 130575916 [FLT1])
- EGFR group -> SHC1 group; PTK2; PIK3CA group
- EMP1 --- EGFR group

Genes:
- COL1A2 (130576190): collagen alpha-2(I) chain isoform X1 [K06236]
- 130587442: collagen alpha-1(I) chain [K06236]
- 130586590: collagen alpha-1(II) chain [K19719]
- COL4A2 (130588989): collagen alpha-2(IV) chain [K06237]
- COL4A1 (130589010): collagen alpha-1(IV) chain [K06237]
- COL4A6 (130573322): collagen alpha-6(IV) chain [K06237]
- COL4A5 (130573324): collagen alpha-5(IV) chain [K06237]
- COL4A3 (130573974): collagen alpha-3(IV) chain [K06237]
- COL4A4 (130573989): collagen alpha-4(IV) chain [K06237]
- COL6A2 (130580874): collagen alpha-2(VI) chain [K06238]
- COL6A1 (130580881): collagen alpha-1(VI) chain [K06238]
- COL6A3 (130588893): collagen alpha-3(VI) chain isoform X1 [K06238]
- COL6A6 (130577408): collagen alpha-6(VI) chain [K06238]
- COL9A1 (130575033): collagen alpha-1(IX) chain [K08131]
- COL9A3 (130580677): collagen alpha-3(IX) chain [K08131]
- LAMA2 (130572629): laminin subunit alpha-2 [K05637]
- LAMA1 (130583655): laminin subunit alpha-1 [K05637]
- LAMA5 (130581696): laminin subunit alpha-5 isoform X1 [K06240]
- LAMA3 (130574192): laminin subunit alpha-3 [K06240]
- LAMA4 (130589061): laminin subunit alpha-4 [K06241]
- LAMB1 (130575845): laminin subunit beta-1 [K05636]
- 130589147: LOW QUALITY PROTEIN: laminin subunit beta-1-like [K06243]
- 130589148: laminin subunit beta-2-like [K06243]
- LAMB3 (130586612): laminin subunit beta-3 [K06244]
- LAMB4 (130575846): laminin subunit beta-4 [K06245]
- LAMC1 (130581555): laminin subunit gamma-1 [K05635]
- LAMC2 (130581556): laminin subunit gamma-2 isoform X1 [K06246]
- LAMC3 (130581777): laminin subunit gamma-3 [K06247]
- CHAD (130581325): chondroadherin [K06248]
- RELN (130572661): reelin isoform X1 [K06249; EC 3.4.21.-]
- THBS1 (130578754): thrombospondin-1 [K16857]
- COMP (130585359): LOW QUALITY PROTEIN: cartilage oligomeric matrix protein [K04659]
- 130587939: thrombospondin-4-like [K04659]
- THBS4 (130572281): thrombospondin-4 [K04659]
- THBS2 (130577928): thrombospondin-2 isoform X1 [K04659]
- THBS3 (130584668): thrombospondin-3 [K04659]
- FN1 (130588885): fibronectin isoform X1 [K05717]
- VTN (130582689): vitronectin [K06251]
- 130586801: tenascin-like [K06252]
- TNR (130581529): tenascin-R [K06252]
- VWF (130585216): von Willebrand factor [K03900]
- IBSP (130575377): bone sialoprotein 2 [K06253]
- ITGA1 (130585050): integrin alpha-1 [K06480]
- ITGA2 (130585879): integrin alpha-2 [K06481]
- ITGA2B (130583667): integrin alpha-IIb [K06476]
- ITGA4 (130572214): integrin alpha-4 [K06483]
- ITGA6 (130572168): integrin alpha-6 isoform X1 [K06485]
- ITGA8 (130583724): integrin alpha-8 [K06584]
- ITGA9 (130579397): integrin alpha-9 isoform X1 [K06585]
- ITGA10 (130585329): integrin alpha-10 [K06586]
- ITGA11 (130577122): integrin alpha-11 [K06587]
- ITGAV (130583831): integrin alpha-V [K06487]
- ITGB1 (130579596): integrin beta-1 isoform X1 [K05719]
- ITGB3 (130583463): integrin beta-3 isoform X1 [K06493]
- ITGB4 (130582604): integrin beta-4 [K06525]
- ITGB5 (130574996): integrin beta-5 [K06588]
- ITGB6 (130574417): integrin beta-6 [K06589]
- ITGB8 (130576738): integrin beta-8 [K06591]
- EMP2 (130574205): epithelial membrane protein 2 [K26256]
- PDGFA (130583111): platelet-derived growth factor subunit A isoform X1 [K04359]
- PDGFB (130587662): platelet-derived growth factor subunit B [K17386]
- PDGFD (130576292): platelet-derived growth factor D isoform X1 [K05450]
- PDGFC (130578882): platelet-derived growth factor C [K05450]
- EGF (130576234): pro-epidermal growth factor [K04357]
- 130585967: insulin-like growth factor I [K05459]
- VEGFA (130588799): vascular endothelial growth factor A isoform X1 [K05448]
- PGF (130577986): placenta growth factor isoform X1 [K16859]
- VEGFD (130578777): vascular endothelial growth factor D [K05449]
- VEGFC (130585309): vascular endothelial growth factor C [K05449]
- HGF (130579835): hepatocyte growth factor isoform X1 [K05460]
- PDGFRA (130573943): platelet-derived growth factor receptor alpha isoform X1 [K04363; EC 2.7.10.1]
- PDGFRB (130579332): platelet-derived growth factor receptor beta [K05089; EC 2.7.10.1]
- IGF1R (130578912): insulin-like growth factor 1 receptor isoform X1 [K05087; EC 2.7.10.1]
- KDR (130573949): vascular endothelial growth factor receptor 2 [K05098; EC 2.7.10.1]
- EGFR (130573114): epidermal growth factor receptor isoform X1 [K04361; EC 2.7.10.1]
- 130575916: vascular endothelial growth factor receptor kdr-like [K05096; EC 2.7.10.1]
- FLT1 (130573887): vascular endothelial growth factor receptor 1 isoform X1 [K05096; EC 2.7.10.1]
- FLT4 (130579339): vascular endothelial growth factor receptor 3 [K05097; EC 2.7.10.1]
- MET (130589230): hepatocyte growth factor receptor [K05099; EC 2.7.10.1]
- ERBB2 (130585971): receptor tyrosine-protein kinase erbB-2 [K05083; EC 2.7.10.1]
- EMP1 (130581868): epithelial membrane protein 1 [K26255]
- SRC (130580703): proto-oncogene tyrosine-protein kinase Src isoform X1 [K05704; EC 2.7.10.2]
- ARHGAP35 (130586711): rho GTPase-activating protein 35 [K05732]
- ARHGAP5 (130588833): rho GTPase-activating protein 5 isoform X1 [K13709]
- RHOA (130578577): transforming protein RhoA [K04513]
- ROCK1 (130572902): rho-associated protein kinase 1 [K04514; EC 2.7.11.39]
- ROCK2 (130576097): rho-associated protein kinase 2 isoform X1 [K17388; EC 2.7.11.39]
- MYL2 (130580364): myosin regulatory light chain 2, ventricular/cardiac muscle isoform [K10351]
- MYL9 (130579696): myosin regulatory light polypeptide 9 [K12755]
- MYL10 (130577766): myosin regulatory light chain 10 [K12756]
- 130572886: myosin regulatory light chain 2, smooth muscle minor isoform-like [K12757]
- 130572888: myosin regulatory light chain 2, smooth muscle minor isoform [K12757]
- 130588181: myosin regulatory light chain 11-like [K12758]
- PPP1CC (130580351): serine/threonine-protein phosphatase PP1-gamma catalytic subunit [K06269; EC 3.1.3.16]
- PPP1CB (130576505): serine/threonine-protein phosphatase PP1-beta catalytic subunit [K06269; EC 3.1.3.16]
- PPP1CA (130580061): serine/threonine-protein phosphatase PP1-alpha catalytic subunit [K06269; EC 3.1.3.16]
- PPP1R12A (130580119): protein phosphatase 1 regulatory subunit 12A [K06270]
- 130578357: protein phosphatase 1 regulatory subunit 12B-like isoform X1 [K12329]
- MYLK2 (130573439): myosin light chain kinase 2, skeletal/cardiac muscle [K00907; EC 2.7.11.18]
- MYLK3 (130579111): myosin light chain kinase 3 isoform X1 [K00907; EC 2.7.11.18]
- MYLK (130574992): myosin light chain kinase, smooth muscle [K00907; EC 2.7.11.18]
- PIP5K1B (130573240): phosphatidylinositol 4-phosphate 5-kinase type-1 beta [K00889; EC 2.7.1.68]
- PIP5K1C (130579806): phosphatidylinositol 4-phosphate 5-kinase type-1 gamma isoform X1 [K00889; EC 2.7.1.68]
- 130575083: actin, cytoplasmic type 5 [K05692]
- ACTB (130575713): actin, cytoplasmic 1 [K05692]
- ACTG1 (130583706): actin, cytoplasmic 2 [K05692]
- RASGRF1 (130585611): ras-specific guanine nucleotide-releasing factor 1 isoform X1 [K04349]
- CAPN2 (130583044): calpain-2 catalytic subunit [K03853; EC 3.4.22.53]
- ACTN1 (130574201): alpha-actinin-1 isoform X1 [K05699]
- TLN2 (130575020): talin-2 [K06271]
- TLN1 (130575588): talin-1 isoform X1 [K06271]
- FLNB (130577816): filamin-B [K27392]
- PXN (130578271): paxillin [K05760]
- ILK (130582733): integrin-linked protein kinase [K06272; EC 2.7.11.1]
- ZYX (130574809): zyxin isoform X1 [K06273]
- VCL (130583844): vinculin isoform X1 [K05700]
- PARVA (130582976): alpha-parvin isoform X1 [K06275]
- PARVB (130585145): beta-parvin [K06275]
- PARVG (130585151): gamma-parvin [K06275]
- PDPK1 (130576467): 3-phosphoinositide-dependent protein kinase 1 isoform X1 [K06276; EC 2.7.11.1]
- 130587587: RAC-beta serine/threonine-protein kinase-like [K04456; EC 2.7.11.1]
- AKT3 (130588807): RAC-gamma serine/threonine-protein kinase [K04456; EC 2.7.11.1]
- AKT1 (130584616): RAC-alpha serine/threonine-protein kinase [K04456; EC 2.7.11.1]
- GSK3B (130579446): glycogen synthase kinase-3 beta isoform X1 [K03083; EC 2.7.11.26]
- CTNNB1 (130574458): catenin beta-1 [K02105]
- PRKCA (130575162): protein kinase C alpha type [K02677; EC 2.7.11.13]
- PRKCB (130576489): protein kinase C beta type isoform X1 [K19662; EC 2.7.11.13]
- PTK2 (130575336): focal adhesion kinase 1 isoform X1 [K05725; EC 2.7.10.2]
- PIK3CA (130581543): phosphatidylinositol 4,5-bisphosphate 3-kinase catalytic subunit alpha isoform isoform X1 [K00922; EC 2.7.1.153]
- PIK3CD (130579313): phosphatidylinositol 4,5-bisphosphate 3-kinase catalytic subunit delta isoform [K00922; EC 2.7.1.153]
- PIK3CB (130580167): phosphatidylinositol 4,5-bisphosphate 3-kinase catalytic subunit beta isoform [K00922; EC 2.7.1.153]
- PIK3R2 (130586288): phosphatidylinositol 3-kinase regulatory subunit beta [K02649]
- 130572286: phosphatidylinositol 3-kinase regulatory subunit alpha [K02649]
- 130582513: phosphatidylinositol 3-kinase regulatory subunit alpha-like isoform X1 [K02649]
- PIK3R3 (130589279): phosphatidylinositol 3-kinase regulatory subunit gamma [K02649]
- PTEN (130586886): phosphatidylinositol 3,4,5-trisphosphate 3-phosphatase and dual-specificity protein phosphatase PTEN [K01110; EC 3.1.3.16, 3.1.3.48, 3.1.3.67]
- VAV2 (130576688): guanine nucleotide exchange factor VAV2 isoform X1 [K05730]
- VAV3 (130572545): guanine nucleotide exchange factor VAV3 [K05730]
- RAC1 (130582230): ras-related C3 botulinum toxin substrate 1 isoform X1 [K04392]
- RAC2 (130586864): ras-related C3 botulinum toxin substrate 2 isoform X1 [K07860]
- RAC3 (130581995): ras-related C3 botulinum toxin substrate 3 [K07861]
- PAK1 (130580322): serine/threonine-protein kinase PAK 1 [K04409; EC 2.7.11.1]
- 130575925: serine/threonine-protein kinase PAK 3-like [K04409; EC 2.7.11.1]
- PAK2 (130582338): serine/threonine-protein kinase PAK 2 [K04410; EC 2.7.11.1]
- 130587340: LOW QUALITY PROTEIN: serine/threonine-protein kinase PAK 1-like [K05733; EC 2.7.11.1]
- PAK3 (130578946): serine/threonine-protein kinase PAK 3 isoform X1 [K05733; EC 2.7.11.1]
- 130579918: serine/threonine-protein kinase PAK 3-like [K05733; EC 2.7.11.1]
- PAK4 (130586507): serine/threonine-protein kinase PAK 4 isoform X1 [K05734; EC 2.7.11.1]
- PAK5 (130583485): serine/threonine-protein kinase PAK 5 [K05736; EC 2.7.11.1]
- 130586549: serine/threonine-protein kinase PAK 6-like [K05735; EC 2.7.11.1]
- 130583337: serine/threonine-protein kinase PAK 6-like [K05735; EC 2.7.11.1]
- CDC42 (130583072): cell division control protein 42 homolog isoform X1 [K04393]
- BCAR1 (130572693): breast cancer anti-estrogen resistance protein 1 isoform X1 [K05726]
- CRK (130586163): adapter molecule crk isoform X1 [K04438]
- CRKL (130578027): crk-like protein [K04438]
- 130580732: dedicator of cytokinesis protein 1 isoform X1 [K13708]
- RAPGEF1 (130576724): rap guanine nucleotide exchange factor 1 [K06277]
- RAP1A (130586108): ras-related protein Rap-1A [K04353]
- RAP1B (130580110): ras-related protein Rap-1b [K07836]
- MAPK8 (130576378): mitogen-activated protein kinase 8 isoform X1 [K04440; EC 2.7.11.24]
- MAPK10 (130581501): mitogen-activated protein kinase 10 isoform X1 [K04440; EC 2.7.11.24]
- MAPK9 (130577953): mitogen-activated protein kinase 9 [K04440; EC 2.7.11.24]
- JUN (130576048): transcription factor Jun [K04448]
- BRAF (130578420): serine/threonine-protein kinase B-raf [K04365; EC 2.7.11.1]
- CAV1 (130589231): caveolin-1 [K06278]
- CAV2 (130589232): caveolin-2 [K12958]
- CAV3 (130585470): caveolin-3 [K12959]
- FYN (130589058): tyrosine-protein kinase Fyn isoform X1 [K05703; EC 2.7.10.2]
- SHC1 (130583217): SHC-transforming protein 1 isoform X1 [K06279]
- SHC2 (130580224): LOW QUALITY PROTEIN: SHC-transforming protein 2 [K17447]
- SHC3 (130584683): SHC-transforming protein 3 isoform X1 [K17448]
- SHC4 (130575771): SHC-transforming protein 4 isoform X1 [K17449]
- GRB2 (130582587): growth factor receptor-bound protein 2 [K04364]
- SOS2 (130583790): son of sevenless homolog 2 [K03099]
- SOS1 (130584910): son of sevenless homolog 1 [K03099]
- HRAS (130576649): GTPase HRas [K02833]
- RAF1 (130582944): RAF proto-oncogene serine/threonine-protein kinase isoform X1 [K04366; EC 2.7.11.1]
- MAP2K1 (130577141): dual specificity mitogen-activated protein kinase kinase 1 [K04368; EC 2.7.12.2]
- MAPK1 (130575269): mitogen-activated protein kinase 1 [K04371; EC 2.7.11.24]
- CCND1 (130577556): G1/S-specific cyclin-D1 [K04503]
- CCND2 (130581573): G1/S-specific cyclin-D2 isoform X1 [K10151]
- CCND3 (130586210): G1/S-specific cyclin-D3 [K10152]
- BIRC2 (130576282): baculoviral IAP repeat-containing protein 2 isoform X1 [K16060]
- XIAP (130573309): E3 ubiquitin-protein ligase XIAP isoform X1 [K04725; EC 2.3.2.27]
- BCL2 (130577633): apoptosis regulator Bcl-2 [K02161]
